# Insulin signaling pathway - Gymnodraco acuticeps
KEGG pathway gacu04910
Organism: Gymnodraco acuticeps (Eukaryotes > Animals > Fishes > other Teleostei)
Genes are placed on KEGG's reference pathway by orthology. The organism may not use every step.
Class: Organismal Systems > Endocrine system

Insulin binding to its receptor results in the tyrosine phosphorylation of insulin receptor substrates (IRS) by the insulin receptor tyrosine kinase (INSR). This allows association of IRSs with the regulatory subunit of phosphoinositide 3-kinase (PI3K). PI3K activates 3-phosphoinositide-dependent protein kinase 1 (PDK1), which activates Akt, a serine kinase. Akt in turn deactivates glycogen synthase kinase 3 (GSK-3), leading to activation of glycogen synthase (GYS) and thus glycogen synthesis. Activation of Akt also results in the translocation of GLUT4 vesicles from their intracellular pool to the plasma membrane, where they allow uptake of glucose into the cell. Akt also leads to mTOR-mediated activation of protein synthesis by eIF4 and p70S6K. The translocation of GLUT4 protein is also elicited through the CAP/Cbl/TC10 pathway, once Cbl is phosphorylated by INSR. Other signal transduction proteins interact with IRS including GRB2. GRB2 is part of the cascade including SOS, RAS, RAF and MEK that leads to activation of mitogen-activated protein kinase (MAPK) and mitogenic responses in the form of gene transcription. SHC is another substrate of INSR. When tyrosine phosphorylated, SHC associates with GRB2 and can thus activate the RAS/MAPK pathway independently of IRS-1.

## Interactions and regulation (reference wiring, genes placed by orthology)
- Key: -> activation, -| inhibition, => induced expression, =| repressed expression, --- binding, -+- dissociation, ..> indirect effect, -/- lost interaction, ... state change.
- 117552280 [SORBS1] --- flot1a group (flot1a, flot1b, 117557244 [FLOT], 117561987 [FLOT])
- rapgef1b --- cbl/cblb/117547104 [CBL]
- rapgef1b -> 117551811 [RHOQ]
- crkl/117533368 [CRK]/117538744 [CRK] -> 117551811 [RHOQ]
- exoc7 --- 117551811 [RHOQ]
- exoc7 ..> 117552766 [SLC2A4]
- 117552766 [SLC2A4] is linked to D-Glucose (relation type not given)
- trip10a/117555319 [TRIP10] --- 117551811 [RHOQ]
- trip10a/117555319 [TRIP10] ..> 117552766 [SLC2A4]
- socs1a group (socs1a, socs3b, socs3a, socs4, 117556073 [SOCS1]) -| insra (dephosphorylation)
- insra -> 117554868 [SH2B]; cbl/cblb/117547104 [CBL]; shc1 group (shc1, shc2, shc3, 117549247 [SHC4]); irs2b group (irs2b, irs4b, si:ch73-335l21.1, si:ch211-284e13.4, 117546737 [IRS2]) (phosphorylation)
- 117554868 [SH2B] -> cbl/cblb/117547104 [CBL] (inhibition)
- irs2b group -> 117563188 [GRB2]; pik3cb group (pik3cb, pik3cd, pik3r2, pik3r3b, pik3r1, 117545508 [PIK3CA_B_D], 117542378 [PIK3CA_B_D], 117545568 [PIK3R1_2_3], 117535004 [PIK3R1_2_3], 117542274 [PIK3R1_2_3])
- pik3cb group -> prkcz/prkci; pdpk1b; the complex of rptor + mtor via Phosphatidylinositol-3,4,5-trisphosphate
- prkcz/prkci -> 117552766 [SLC2A4] (indirect effect)
- prkcz/prkci ..> srebf1
- srebf1 -> acacb/117553010 [ACACA]; fasn; hk1 group (hk1, gck, 117550618 [HK], 117551423 [HK], 117553106 [HK]) (indirect effect)
- pdpk1b -> akt2 group (akt2, akt1, akt3a, 117544558 [AKT], 117560397 [AKT]); rps6kb1b/rps6kb1a/117560252 [RPS6KB] (phosphorylation)
- pdpk1b -> prkcz/prkci (phosphorylation)
- akt2 group -> pde3b; the complex of rptor + mtor (phosphorylation)
- akt2 group -| foxo1a/117562657 [FOXO1]; gsk3ba; badb; tsc2 (phosphorylation)
- akt2 group ..> ppp1cab group (ppp1cab, ppp1cc, ppp1caa, ppp1r3f, ppp1r3da, ppp1r3db, 117553916 [PPP1C], 117548936 [PPP1C], 117542741 [PPP1C], 117551964 [PPP1R3], 117539943 [PPP1R3], 117556270 [PPP1R3], zgc:77112); 117552766 [SLC2A4]
- gsk3ba -| gys1/gys2 (phosphorylation)
- gys1/gys2 -> Starch
- foxo1a/117562657 [FOXO1] -+- ppargc1a
- foxo1a/117562657 [FOXO1] => g6pc3/g6pca.2/g6pca.1; fbp2/fbp1b/117546458 [FBP]; pck2/pck1
- ppp1cab group -| phkg2 group (phkg2, calm2a, calm3a, calm1a, calml4a, phka2, phkb, 117552298 [PHKG], 117554187 [CALM]) (dephosphorylation)
- ppp1cab group -> gys1/gys2 (dephosphorylation)
- phkg2 group -> pygma/117551783 [PYG]/117553283 [PYG] (phosphorylation)
- pygma/117551783 [PYG]/117553283 [PYG] -| Starch
- pde3b -| 3',5'-Cyclic AMP
- 3',5'-Cyclic AMP -> prkacba group (prkacba, prkacbb, prkacab, prkar2ab, prkar1ab, prkar2aa, 117548428 [PKA], 117551497 [PRKAR], 117539000 [PRKAR], 117548460 [PRKAR])
- prkacba group -> lipeb/lipea (phosphorylation)
- the complex of rptor + mtor -> rps6kb1b/rps6kb1a/117560252 [RPS6KB] (phosphorylation)
- the complex of rptor + mtor -| 117560996 [EIF4EBP1] (phosphorylation)
- 117560996 [EIF4EBP1] -| eif4e2 group (eif4e2, eif4e1c, eif4eb, 117553596 [EIF4E], 117559882 [EIF4E])
- rps6kb1b/rps6kb1a/117560252 [RPS6KB] -> rps6
- 117563188 [GRB2] -> sos2
- sos2 -> kras/117545900 [HRAS]/zgc:55558
- kras/117545900 [HRAS]/zgc:55558 -> braf/raf1a/araf
- braf/raf1a/araf -> map2k1/map2k2b/map2k2a (phosphorylation)
- map2k1/map2k2b/map2k2a -> mapk3/mapk1 (phosphorylation)
- mapk3/mapk1 -> mknk1/mknk2b; elk1 (phosphorylation)
- mknk1/mknk2b -> eif4e2 group (phosphorylation)
- shc1 group -> 117563188 [GRB2]
- 117535024 [PTPN1] -| insra; irs2b group (dephosphorylation)
- inppl1b/inppl1a -| Phosphatidylinositol-3,4,5-trisphosphate
- inpp5a/inpp5l -| Phosphatidylinositol-3,4,5-trisphosphate
- prkaa2 group (prkaa2, prkaa1, prkab1b, prkab2, prkab1a, prkag1, prkag3b, prkag3a, 117550655 [PRKAG], 117542386 [PRKAG], 117558399 [PRKAG]) -| acacb/117553010 [ACACA] (phosphorylation)
- 117545246 [INS]/117552873 [INS] -> insra
- mapk8a group (mapk8a, mapk8b, mapk10, mapk9) -| irs2b group (phosphorylation)
- ikbkb -| irs2b group (phosphorylation)
- ptprfa/117541926 [PTPRF] -| insra; irs2b group (dephosphorylation)
- ptprfa/117541926 [PTPRF] ..> shc1 group
- the complex of tsc2 + tsc1b -| rhebl1/rheb
- rhebl1/rheb -> the complex of rptor + mtor

## Genes
- 117545246: insulin-like [K04526]
- 117552873: insulin-like [K04526]
- insra (117541280): LOW QUALITY PROTEIN: insulin receptor a [K04527; EC 2.7.10.1]
- si:ch73-335l21.1 (117552674): insulin receptor substrate 1-B isoform X1 [K16172]
- si:ch211-284e13.4 (117534032): insulin receptor substrate 1-B [K16172]
- irs2b (117556839): insulin receptor substrate 2 [K07187]
- 117546737: insulin receptor substrate 2-like isoform X1 [K07187]
- irs4b (117560169): insulin receptor substrate 2-B [K07187]
- pik3r2 (117532612): phosphatidylinositol 3-kinase regulatory subunit beta [K02649]
- 117545568: phosphatidylinositol 3-kinase regulatory subunit gamma-like [K02649]
- 117535004: phosphatidylinositol 3-kinase regulatory subunit alpha-like isoform X1 [K02649]
- 117542274: phosphatidylinositol 3-kinase regulatory subunit gamma-like isoform X1 [K02649]
- pik3r3b (117560597): phosphoinositide-3-kinase, regulatory subunit 3b (gamma) isoform X1 [K02649]
- pik3r1 (117561441): phosphatidylinositol 3-kinase regulatory subunit alpha isoform X1 [K02649]
- 117545508: phosphatidylinositol 4,5-bisphosphate 3-kinase catalytic subunit alpha isoform [K00922; EC 2.7.1.153]
- pik3cb (117534275): phosphatidylinositol 4,5-bisphosphate 3-kinase catalytic subunit beta isoform isoform X1 [K00922; EC 2.7.1.153]
- pik3cd (117541887): phosphatidylinositol 4,5-bisphosphate 3-kinase catalytic subunit delta isoform [K00922; EC 2.7.1.153]
- 117542378: phosphatidylinositol 4,5-bisphosphate 3-kinase catalytic subunit alpha isoform-like isoform X1 [K00922; EC 2.7.1.153]
- pdpk1b (117545078): 3-phosphoinositide-dependent protein kinase 1 [K06276; EC 2.7.11.1]
- 117544558: RAC serine/threonine-protein kinase [K04456; EC 2.7.11.1]
- akt2 (117551707): RAC-beta serine/threonine-protein kinase [K04456; EC 2.7.11.1]
- akt1 (117550034): LOW QUALITY PROTEIN: RAC-alpha serine/threonine-protein kinase [K04456; EC 2.7.11.1]
- 117560397: RAC serine/threonine-protein kinase [K04456; EC 2.7.11.1]
- akt3a (117560747): LOW QUALITY PROTEIN: RAC-gamma serine/threonine-protein kinase [K04456; EC 2.7.11.1]
- gsk3ba (117535811): glycogen synthase kinase-3 beta isoform X1 [K03083; EC 2.7.11.26]
- gys1 (117544105): glycogen [starch] synthase, muscle isoform X1 [K00693; EC 2.4.1.11]
- gys2 (117547130): glycogen [starch] synthase, liver [K00693; EC 2.4.1.11]
- ppp1cab (117545022): protein phosphatase 1, catalytic subunit, alpha isozyme b [K06269; EC 3.1.3.16]
- ppp1cc (117539053): serine/threonine-protein phosphatase PP1-gamma catalytic subunit A isoform X1 [K06269; EC 3.1.3.16]
- 117553916: serine/threonine-protein phosphatase PP1-beta catalytic subunit-like [K06269; EC 3.1.3.16]
- ppp1caa (117548669): protein phosphatase 1, catalytic subunit, alpha isozyme a [K06269; EC 3.1.3.16]
- 117548936: serine/threonine-protein phosphatase PP1-beta catalytic subunit-like [K06269; EC 3.1.3.16]
- 117542741: serine/threonine-protein phosphatase PP1-beta catalytic subunit [K06269; EC 3.1.3.16]
- 117551964: protein phosphatase 1 regulatory subunit 3C-B-like [K07189]
- 117539943: protein phosphatase 1 regulatory subunit 3C-like isoform X1 [K07189]
- ppp1r3f (117546292): uncharacterized protein si:ch211-167b20.8 isoform X1 [K07189]
- ppp1r3da (117541920): protein phosphatase 1, regulatory subunit 3Da isoform X1 [K07189]
- 117556270: protein phosphatase 1 regulatory subunit 3E [K07189]
- ppp1r3db (117559862): protein phosphatase 1 regulatory subunit 3D [K07189]
- zgc:77112 (117561106): protein phosphatase 1 regulatory subunit 3C [K07189]
- phkg2 (117545088): phosphorylase b kinase gamma catalytic chain, liver/testis isoform [K00871; EC 2.7.11.19]
- 117552298: phosphorylase kinase gamma subunit [K00871; EC 2.7.11.19]
- phka2 (117549414): phosphorylase b kinase regulatory subunit alpha, liver isoform isoform X1 [K07190]
- phkb (117536427): phosphorylase b kinase regulatory subunit beta isoform X1 [K07190]
- calm2a (117551852): calmodulin 2a (phosphorylase kinase, delta) [K02183]
- calm3a (117552177): calmodulin 3a (phosphorylase kinase, delta) [K02183]
- calm1a (117539693): calmodulin-1a [K02183]
- 117554187: calmodulin-1 [K02183]
- calml4a (117549326): calmodulin-like protein 4a isoform X1 [K02183]
- 117551783: glycogen phosphorylase, muscle form-like [K00688; EC 2.4.1.1]
- 117553283: LOW QUALITY PROTEIN: glycogen phosphorylase, liver form-like [K00688; EC 2.4.1.1]
- pygma (117562694): glycogen phosphorylase, muscle form [K00688; EC 2.4.1.1]
- pde3b (117547951): LOW QUALITY PROTEIN: cGMP-inhibited 3',5'-cyclic phosphodiesterase B [K13296; EC 3.1.4.17]
- 117548428: protein kinase A [K04345; EC 2.7.11.11]
- prkacba (117555105): protein kinase, cAMP-dependent, catalytic, beta a isoform X1 [K04345; EC 2.7.11.11]
- prkacbb (117558377): protein kinase, cAMP-dependent, catalytic, beta b [K04345; EC 2.7.11.11]
- prkacab (117561581): cAMP-dependent protein kinase catalytic subunit alpha [K04345; EC 2.7.11.11]
- prkar2ab (117551141): protein kinase, cAMP-dependent, regulatory, type II, alpha, B [K04739]
- prkar1ab (117544901): protein kinase, cAMP-dependent, regulatory, type I, alpha (tissue specific extinguisher 1) b isoform X1 [K04739]
- 117551497: cAMP-dependent protein kinase type I-alpha regulatory subunit-like [K04739]
- 117539000: LOW QUALITY PROTEIN: cAMP-dependent protein kinase type II-beta regulatory subunit-like [K04739]
- 117548460: cAMP-dependent protein kinase type I-beta regulatory subunit-like isoform X1 [K04739]
- prkar2aa (117541998): protein kinase, cAMP-dependent, regulatory, type II, alpha A [K04739]
- lipeb (117549583): hormone-sensitive lipase isoform X1 [K07188; EC 3.1.1.79]
- lipea (117559297): lipase, hormone-sensitive a [K07188; EC 3.1.1.79]
- prkcz (117541505): protein kinase C zeta type [K18952; EC 2.7.11.13]
- prkci (117541396): protein kinase C iota type [K06069; EC 2.7.11.13]
- 117552766: solute carrier family 2, facilitated glucose transporter member 1-like isoform X1 [K07191]
- 117557244: flotillin-2a isoform X1 [K07192]
- flot1a (117534670): flotillin-1a isoform X1 [K07192]
- flot1b (117549586): flotillin-1b [K07192]
- 117561987: flotillin-2 isoform X1 [K07192]
- 117554868: SH2B adapter protein 2 [K07193]
- 117552280: sorbin and SH3 domain containing protein 1 [K06086]
- cbl (117552199): E3 ubiquitin-protein ligase CBL isoform X1 [K04707; EC 2.3.2.27]
- 117547104: E3 ubiquitin-protein ligase CBL-like [K04707; EC 2.3.2.27]
- cblb (117544317): LOW QUALITY PROTEIN: E3 ubiquitin-protein ligase CBL-B-B [K22517; EC 2.3.2.27]
- 117533368: C-crk adapter molecule crk [K04438]
- 117538744: C-crk adapter molecule crk [K04438]
- crkl (117554776): crk-like protein [K04438]
- rapgef1b (117560203): rap guanine nucleotide exchange factor 1b isoform X1 [K06277]
- 117551811: rho-related GTP-binding protein RhoQ [K07194]
- exoc7 (117553503): exocyst complex component 7 isoform X1 [K07195]
- trip10a (117548857): cdc42-interacting protein 4 homolog isoform X1 [K07196]
- 117555319: cdc42-interacting protein 4 homolog isoform X1 [K07196]
- srebf1 (117548839): sterol regulatory element-binding protein 1 isoform X1 [K07197]
- 117553010: acetyl-CoA carboxylase / biotin carboxylase 1 [K11262; EC 6.4.1.2, 6.3.4.14, 2.1.3.15]
- acacb (117535765): acetyl-CoA carboxylase isoform X1 [K01946; EC 6.4.1.2, 6.3.4.14, 2.1.3.15]
- fasn (117553507): fatty acid synthase [K00665; EC 2.3.1.85]
- 117550618: hexokinase-2-like [K00844; EC 2.7.1.1]
- 117551423: hexokinase HKDC1-like isoform X1 [K00844; EC 2.7.1.1]
- hk1 (117551424): hexokinase-1 isoform X1 [K00844; EC 2.7.1.1]
- 117553106: hexokinase-2-like [K00844; EC 2.7.1.1]
- gck (117560230): hexokinase-4 isoform X1 [K12407; EC 2.7.1.2]
- prkaa2 (117555089): 5'-AMP-activated protein kinase catalytic subunit alpha-2 [K07198; EC 2.7.11.31]
- prkaa1 (117561518): 5'-AMP-activated protein kinase catalytic subunit alpha-1 [K07198; EC 2.7.11.31]
- prkab1b (117543963): 5'-AMP-activated protein kinase subunit beta-1b [K07199]
- prkab2 (117532696): 5'-AMP-activated protein kinase subunit beta-2 [K07199]
- prkab1a (117554928): 5'-AMP-activated protein kinase subunit beta-1a [K07199]
- 117550655: 5'-AMP-activated protein kinase, regulatory gamma subunit [K07200]
- prkag1 (117551055): 5'-AMP-activated protein kinase subunit gamma-1 [K07200]
- prkag3b (117544566): 5'-AMP-activated protein kinase subunit gamma-3b [K07200]
- prkag3a (117546918): 5'-AMP-activated protein kinase subunit gamma-1 [K07200]
- 117542386: 5'-AMP-activated protein kinase, regulatory gamma subunit [K07200]
- 117558399: 5'-AMP-activated protein kinase, regulatory gamma subunit [K07200]
- foxo1a (117540443): forkhead box protein O1-A [K07201]
- 117562657: forkhead box protein O1-A-like [K07201]
- ppargc1a (117555114): LOW QUALITY PROTEIN: peroxisome proliferator-activated receptor gamma coactivator 1-alpha [K07202]
- g6pc3 (117547372): glucose-6-phosphatase 3 [K01084; EC 3.1.3.9]
- g6pca.2 (117547375): glucose-6-phosphatase [K01084; EC 3.1.3.9]
- g6pca.1 (117547376): glucose-6-phosphatase a, catalytic subunit, tandem duplicate 1 [K01084; EC 3.1.3.9]
- 117546458: fructose-1,6-bisphosphatase 1-like [K03841; EC 3.1.3.11]
- fbp2 (117546479): fructose-1,6-bisphosphatase isozyme 2 [K03841; EC 3.1.3.11]
- fbp1b (117561484): fructose-1,6-bisphosphatase 1b isoform X1 [K03841; EC 3.1.3.11]
- pck2 (117543621): phosphoenolpyruvate carboxykinase [GTP], mitochondrial [K01596; EC 4.1.1.32]
- pck1 (117556368): phosphoenolpyruvate carboxykinase, cytosolic [GTP] [K01596; EC 4.1.1.32]
- mtor (117532816): serine/threonine-protein kinase mTOR [K07203; EC 2.7.11.1]
- rptor (117562535): LOW QUALITY PROTEIN: regulatory-associated protein of mTOR [K07204]
- rps6kb1b (117551643): ribosomal protein S6 kinase beta-1 [K04688; EC 2.7.11.1]
- rps6kb1a (117538454): ribosomal protein S6 kinase beta-1 isoform X1 [K04688; EC 2.7.11.1]
- 117560252: ribosomal protein S6 kinase beta [K04688; EC 2.7.11.1]
- rps6 (117538004): 40S ribosomal protein S6 [K02991]
- 117560996: eukaryotic translation initiation factor 4E binding protein 1 [K07205]
- eif4e2 (117532708): eukaryotic translation initiation factor 4E type 2 isoform X1 [K03259]
- eif4e1c (117538218): eukaryotic translation initiation factor 4E family member 1c [K03259]
- 117553596: eukaryotic translation initiation factor 4E-1A-like [K03259]
- eif4eb (117542408): eukaryotic translation initiation factor 4eb [K03259]
- 117559882: eukaryotic translation initiation factor 4E type 2-like [K03259]
- tsc1b (117539972): TSC complex subunit 1b [K07206]
- tsc2 (117561619): LOW QUALITY PROTEIN: tuberin [K07207]
- rhebl1 (117551161): ras homolog, mTORC1 binding like 1 [K07208]
- rheb (117541129): GTP-binding protein Rheb [K07208]
- badb (117551507): BCL2 associated agonist of cell death b [K02158]
- shc1 (117553868): SHC-transforming protein 1 isoform X1 [K06279]
- shc2 (117550979): SHC-transforming protein 2 isoform X1 [K17447]
- shc3 (117538998): SHC-transforming protein 3 [K17448]
- 117549247: SHC-transforming protein 4 [K17449]
- 117563188: growth factor receptor-bound protein 2 [K04364]
- sos2 (117533890): LOW QUALITY PROTEIN: son of sevenless homolog 2 [K03099]
- 117545900: GTPase HRas [K02833]
- zgc:55558 (117544128): GTPase HRas [K07827]
- kras (117545716): GTPase KRas isoform X1 [K07827]
- araf (117541187): serine/threonine-protein kinase A-Raf isoform X1 [K08845; EC 2.7.11.1]
- braf (117547129): LOW QUALITY PROTEIN: serine/threonine-protein kinase B-raf [K04365; EC 2.7.11.1]
- raf1a (117542983): raf-1 proto-oncogene, serine/threonine kinase a isoform X1 [K04366; EC 2.7.11.1]
- map2k1 (117538865): dual specificity mitogen-activated protein kinase kinase 1 [K04368; EC 2.7.12.2]
- map2k2b (117532733): dual specificity mitogen-activated protein kinase kinase 2b [K04369; EC 2.7.12.2]
- map2k2a (117546153): dual specificity mitogen-activated protein kinase kinase 2a [K04369; EC 2.7.12.2]
- mapk3 (117544100): mitogen-activated protein kinase 3 [K04371; EC 2.7.11.24]
- mapk1 (117546425): mitogen-activated protein kinase 1 [K04371; EC 2.7.11.24]
- mknk1 (117550974): MAP kinase-interacting serine/threonine-protein kinase 1 [K04372; EC 2.7.11.1]
- mknk2b (117541957): MAP kinase-interacting serine/threonine-protein kinase 2b [K04372; EC 2.7.11.1]
- elk1 (117533539): ETS domain-containing protein Elk-1 isoform X1 [K04375]
- socs1a (117551968): LOW QUALITY PROTEIN: suppressor of cytokine signaling 1a [K04694]
- 117556073: suppressor of cytokine signaling 1-like isoform X1 [K04694]
- socs3b (117544360): suppressor of cytokine signaling 3b [K04696]
- socs3a (117548316): suppressor of cytokine signaling 3a [K04696]
- socs4 (117533674): suppressor of cytokine signaling 4 [K04697]
- 117535024: tyrosine-protein phosphatase non-receptor type 1-like [K05696; EC 3.1.3.48]
- 117541926: receptor-type tyrosine-protein phosphatase F isoform X1 [K05695; EC 3.1.3.48]
- ptprfa (117560524): protein tyrosine phosphatase receptor type Fa isoform X1 [K05695; EC 3.1.3.48]
- mapk8a (117536791): mitogen-activated protein kinase 8 isoform X1 [K04440; EC 2.7.11.24]
- mapk8b (117532364): LOW QUALITY PROTEIN: mitogen-activated protein kinase 8 [K04440; EC 2.7.11.24]
- mapk10 (117551262): mitogen-activated protein kinase 10 isoform X1 [K04440; EC 2.7.11.24]
- mapk9 (117555963): mitogen-activated protein kinase 9 [K04440; EC 2.7.11.24]
- ikbkb (117560475): inhibitor of nuclear factor kappa-B kinase subunit beta [K07209; EC 2.7.11.10]
- inppl1b (117537622): LOW QUALITY PROTEIN: inositol polyphosphate phosphatase-like 1b [K15909; EC 3.1.3.86]
- inppl1a (117534905): LOW QUALITY PROTEIN: phosphatidylinositol 3,4,5-trisphosphate 5-phosphatase 2A [K15909; EC 3.1.3.86]
- inpp5a (117550918): inositol polyphosphate 5-phosphatase INPP5A [K01106; EC 3.1.3.56]
- inpp5l (117561002): LOW QUALITY PROTEIN: inositol polyphosphate-5-phosphatase A [K01106; EC 3.1.3.56]

## Compounds on the reference map, across all species
D-Glucose; Starch; 3',5'-Cyclic AMP; Phosphatidylinositol-3,4,5-trisphosphate

## Related pathways
- Glycolysis / Gluconeogenesis; Fatty acid biosynthesis; Starch and sucrose metabolism; MAPK signaling pathway; Phosphatidylinositol signaling system; Apoptosis
